A KEGG organism pathway
Organism: Teichococcus cervicalis (Prokaryotes > Bacteria > Alphaproteobacteria > Roseomonas)
The steps and any description are KEGG's general ones. This genome's genes are matched to them by orthology.

Genes
- rpoB (PFY06_17030): DNA-directed RNA polymerase subunit beta [K03043; EC 2.7.7.6]
- rpoC (PFY06_17025): DNA-directed RNA polymerase subunit beta' [K03046; EC 2.7.7.6]
- PFY06_16880: DNA-directed RNA polymerase subunit alpha [K03040; EC 2.7.7.6]
- rpoZ (PFY06_11505): DNA-directed RNA polymerase subunit omega [K03060; EC 2.7.7.6]

The pathway described above: RNA polymerase - Teichococcus cervicalis
KEGG pathway rcv03020
Class: Genetic Information Processing > Transcription
